Lipid metabolism > fatty acid metabolism > acetyl-CoA carboxylation > polymeric acetyl-CoA carboxylase complex > BC-BCCP-BADC subcomplex > biotin carboxyl carrier subunit (BCCP)
Lotus japonicus, MapMan bin assignment (MapMan store resource 543)

Identifier: 5.1.3.2.3.2
Parent bin: Lipid metabolism > fatty acid metabolism > acetyl-CoA carboxylation > polymeric acetyl-CoA carboxylase complex > BC-BCCP-BADC subcomplex

Genes assigned to this bin (3):
- lotjagi1g1v0486900
- lotjagi2g1v0265400
- lotjagi1g1v0510100
